Carbon fixation in photosynthetic organisms - Methanocaldococcus lauensis SG1
KEGG pathway mesa00710
Organism: Methanocaldococcus lauensis SG1 (Prokaryotes > Archaea > Methanobacteriota > Methanocaldococcus)
The steps and any description are KEGG's general ones. This genome's genes are matched to them by orthology.
Class: Metabolism > Energy metabolism

Reductive pentose phosphate cycle (Calvin cycle) (module M00165, partly present)
1) CO2 + D-Ribulose 1,5-bisphosphate => 3-Phospho-D-glycerate. D-Ribulose 1,5-bisphosphate + CO2 + H2O <=> 2 3-Phospho-D-glycerate (R00024, EC 4.1.1.39). Catalysed by ribulose-bisphosphate carboxylase large chain: rbcL (MLASG1_0606).
2) 3-Phospho-D-glycerate => 3-Phospho-D-glyceroyl phosphate. ATP + 3-Phospho-D-glycerate <=> ADP + 3-Phospho-D-glyceroyl phosphate (R01512, EC 2.7.2.3). Catalysed by phosphoglycerate kinase: pgk (MLASG1_0114).
3) 3-Phospho-D-glyceroyl phosphate => D-Glyceraldehyde 3-phosphate. D-Glyceraldehyde 3-phosphate + Orthophosphate + NAD+ <=> 3-Phospho-D-glyceroyl phosphate + NADH + H+ (R01061, EC 1.2.1.59). Catalysed by glyceraldehyde-3-phosphate dehydrogenase (NAD(P)+) (phosphorylating): gap (MLASG1_0746). Alternatively: D-Glyceraldehyde 3-phosphate + Orthophosphate + NADP+ <=> 3-Phospho-D-glyceroyl phosphate + NADPH + H+ (R01063, EC 1.2.1.59). Catalysed by glyceraldehyde-3-phosphate dehydrogenase (NAD(P)+) (phosphorylating): gap.
4) D-Glyceraldehyde 3-phosphate <=> Glycerone phosphate (R01015, EC 5.3.1.1). Catalysed by triosephosphate isomerase (TIM): tpiA (MLASG1_0951).
5) D-Glyceraldehyde 3-phosphate + Glycerone phosphate => D-Fructose 1,6-bisphosphate. Reaction R01068. No gene is listed for this step.
6) D-Fructose 1,6-bisphosphate => D-Fructose 6-phosphate. Reaction R00762. No gene is listed for this step.
7) D-Fructose 6-phosphate + D-Glyceraldehyde 3-phosphate <=> D-Erythrose 4-phosphate + D-Xylulose 5-phosphate (R01067, EC 2.2.1.1). Catalysed by transketolase: MLASG1_0765, MLASG1_0767.
8) D-Erythrose 4-phosphate + Glycerone phosphate => Sedoheptulose 1,7-bisphosphate. Reaction R01829. No gene is listed for this step.
9) From the product of step 7: D-Erythrose 4-phosphate + D-Fructose 6-phosphate => Sedoheptulose 7-phosphate + D-Glyceraldehyde 3-phosphate. Sedoheptulose 7-phosphate + D-Glyceraldehyde 3-phosphate <=> D-Erythrose 4-phosphate + D-Fructose 6-phosphate (R08575, EC 2.2.1.2). Catalysed by transaldolase: tal (MLASG1_1347).
10) From the product of step 8: Sedoheptulose 1,7-bisphosphate => Sedoheptulose 7-phosphate. Reaction R01845. No gene is listed for this step.
11) Sedoheptulose 7-phosphate + D-Glyceraldehyde 3-phosphate <=> D-Ribose 5-phosphate + D-Xylulose 5-phosphate (R01641, EC 2.2.1.1). Catalysed by transketolase: MLASG1_0765, MLASG1_0767.
12) D-Ribose 5-phosphate <=> D-Ribulose 5-phosphate (R01056, EC 5.3.1.6). Catalysed by ribose 5-phosphate isomerase A: rpiA (MLASG1_0383).
13) From the product of step 11: D-Xylulose 5-phosphate => D-Ribulose 5-phosphate. D-Ribulose 5-phosphate <=> D-Xylulose 5-phosphate (R01529, EC 5.1.3.1). Catalysed by ribulose-phosphate 3-epimerase: rpe (MLASG1_0766).
14) D-Ribulose 5-phosphate => D-Ribulose 1,5-bisphosphate. Reaction R01523. No gene is listed for this step.

Further reactions
- Oxaloacetate => (S)-Malate. (S)-Malate + NAD+ <=> Oxaloacetate + NADH + H+ (R00342, EC 1.1.1.37). Catalysed by malate dehydrogenase: mdh (MLASG1_1595).

Compounds on the reference map, across all species
H2O; CO2; Pyruvate; Oxaloacetate; L-Alanine; L-Aspartate; Phosphoenolpyruvate; D-Fructose 6-phosphate; Glycerone phosphate; D-Ribose 5-phosphate; D-Glyceraldehyde 3-phosphate; (S)-Malate; 3-Phospho-D-glycerate; D-Ribulose 5-phosphate; D-Xylulose 5-phosphate; 3-Phospho-D-glyceroyl phosphate; D-Erythrose 4-phosphate; D-Fructose 1,6-bisphosphate; Sedoheptulose 1,7-bisphosphate; D-Ribulose 1,5-bisphosphate; Sedoheptulose 7-phosphate

Related pathways
- Glycolysis / Gluconeogenesis; Phenylalanine, tyrosine and tryptophan biosynthesis; Glyoxylate and dicarboxylate metabolism; Other carbon fixation pathways
